TCA cycle II (plants and fungi)

Organism: Aquilegia coerulea
Source: AcoeruleaCyc enzyme list, placed on PMN pathways by enzyme name (computationally predicted pathway/genome database)

Identifier: PWY-5690
Synonyms: TCA cycle -- aerobic respiration; tricarboxylic acid cycle; citric acid cycle; Szent-Gyorgyi-Krebs cycle; Krebs cycle
Pathway class: TCA cycle
Part of: superpathway of cytosolic glycolysis (plants), pyruvate dehydrogenase and TCA cycle
Evidence in the reference record: computational

Summary (from the reference record of this pathway):
One of the main differences between the eukaryotic TCA cycle (described in this pathway) and the prokaryotic TCA cycle I (prokaryotic) is that the later contains an alternative route between (S)-malate and oxaloacetate, catalyzed by the enzyme malate:quinone oxidoreductase (EC 1.1.99.16). That enzyme is found in some bacteria, but is absence from most eukaryotes, in which the reaction is catalyzed only by the mitochondrial malate dehydrogenase (EC 1.1.1.37). Another difference concerns the enzyme isocitrate dehydrogenase. Prokaryotes possess only an isocitrate dehydrogenase (NADP-dependent) form, which supports both respiration via the TCA cycle and glutamate biosynthesis for anabolic reactions. Eukaryotes, on the other hand, have two types of the enzyme - NADP-dependent forms (EC 1.1.1.42) and NAD-dependent forms (EC 1.1.1.41). It has been shown that the NADP-dependent enzymes are involved primarily in glutamate biosynthesis, while the NAD-dependent enzymes are involved in respiration [PMID 2198251].

Steps:
1. fumarate + H2O <=> (S)-malate (EC 4.2.1.2; FUMHYDR-RXN)
   enzyme: fumarase C, encoded by Aqcoe1G284900, Aqcoe2G285600, Aqcoe3G076900
   follows step 9
2. (S)-malate + NAD+ <=> oxaloacetate + NADH + H+ (EC 1.1.1.37; MALATE-DEH-RXN)
   enzyme: malate dehydrogenase, encoded by Aqcoe5G412100, Aqcoe2G248900, Aqcoe2G373500, Aqcoe5G219500, Aqcoe5G412200, Aqcoe3G185600, Aqcoe4G058500, Aqcoe3G340100, Aqcoe7G148700, Aqcoe7G408300, Aqcoe7G408500, Aqcoe1G283200, Aqcoe1G125900
3. acetyl-CoA + H2O + oxaloacetate => citrate + coenzyme A + H+ (EC 2.3.3.3, 2.3.3.16, 2.3.3.1; CITSYN-RXN)
   enzyme: citrate synthase, encoded by Aqcoe2G008200, Aqcoe4G024600, Aqcoe1G212100
4. citrate <=> cis-aconitate + H2O (EC 4.2.1.3; ACONITATEDEHYDR-RXN)
   enzyme: aconitase, encoded by Aqcoe1G234800, Aqcoe6G235200
5. cis-aconitate + H2O <=> D-threo-isocitrate (EC 4.2.1.3; ACONITATEHYDR-RXN)
   enzyme: aconitase, encoded by Aqcoe1G234800, Aqcoe6G235200
6. NAD+ + D-threo-isocitrate => 2-oxoglutarate + NADH + CO2 (EC 1.1.1.286, 1.1.1.41; ISOCITRATE-DEHYDROGENASE-NAD+-RXN)
   enzyme: isocitrate dehydrogenase, encoded by Aqcoe5G123000, Aqcoe6G003800, Aqcoe6G185600, Aqcoe3G281000, Aqcoe7G235000, Aqcoe7G235300, Aqcoe7G135400, Aqcoe1G478800, Aqcoe1G156500
7. 2-oxoglutarate + coenzyme A + NAD+ => succinyl-CoA + CO2 + NADH (EC 1.2.1.105; 2OXOGLUTARATEDEH-RXN)
   no enzyme is linked to this step in the database
8. succinyl-CoA + ADP + phosphate <=> succinate + coenzyme A + ATP (EC 6.2.1.5; SUCCCOASYN-RXN)
   enzyme: succinyl-CoA synthetase, encoded by Aqcoe2G379800, Aqcoe3G438900, Aqcoe7G355900
9. an electron-transfer quinone + succinate [in] <=> an electron-transfer quinol + fumarate [in] (EC 1.3.5.1; RXN-14971; location: inner membrane (sensu Gram-negative Bacteria))
   enzyme: succinate dehydrogenase, encoded by Aqcoe5G156200, Aqcoe6G261500, Aqcoe6G145600, Aqcoe6G158000, Aqcoe3G129600, Aqcoe3G107100, Aqcoe6G117900, Aqcoe7G295200, Aqcoe3G305000, Aqcoe1G412100

Genes (43): Aqcoe1G284900, Aqcoe2G285600, Aqcoe3G076900, Aqcoe5G412100, Aqcoe2G248900, Aqcoe2G373500, Aqcoe5G219500, Aqcoe5G412200, Aqcoe3G185600, Aqcoe4G058500, Aqcoe3G340100, Aqcoe7G148700, Aqcoe7G408300, Aqcoe7G408500, Aqcoe1G283200, Aqcoe1G125900, Aqcoe2G008200, Aqcoe4G024600, Aqcoe1G212100, Aqcoe1G234800, Aqcoe6G235200, Aqcoe5G123000, Aqcoe6G003800, Aqcoe6G185600, Aqcoe3G281000, Aqcoe7G235000, Aqcoe7G235300, Aqcoe7G135400, Aqcoe1G478800, Aqcoe1G156500, Aqcoe2G379800, Aqcoe3G438900, Aqcoe7G355900, Aqcoe5G156200, Aqcoe6G261500, Aqcoe6G145600, Aqcoe6G158000, Aqcoe3G129600, Aqcoe3G107100, Aqcoe6G117900, Aqcoe7G295200, Aqcoe3G305000, Aqcoe1G412100
